Allantoin degradation

Organism: Vigna angularis
Source: Plant Reactome R-VAN-1119502; GO: allantoin catabolic process (GO:0000256)

Inferred computationally, by protein orthology, from the curated rice pathway; names of forms and residue numbers follow that pathway's proteins.

Part of: Amine and polyamine biosynthesis

Steps, following the curated links (steps without a link are placed after those that make their inputs):

Step 1: Conversion of allantoin to allantoate
Reaction: H2O + allantoin [endoplasmic reticulum lumen] → allantoate [endoplasmic reticulum lumen]
Catalysed by: Homologues of Allantoinase [endoplasmic reticulum lumen], allantoinase activity (EC 3.5.2.5)
Where:
  allantoate = allantoic acid
  Homologues of Allantoinase = any of LOC108342850, LOC108342848
Leads to: step 2

Step 2: Conversion of allantoate to ureidoglycine
Reaction: H2O + allantoate [endoplasmic reticulum lumen] → S-ureidoglycine [endoplasmic reticulum lumen] + CO2 [endoplasmic reticulum lumen] + NH4+ [endoplasmic reticulum lumen]
Catalysed by: LR48_Vigan468s003000 [endoplasmic reticulum lumen], allantoate deiminase activity (EC 3.5.3.9)
Where:
  S-ureidoglycine = (S)-2-ureidoglycine zwitterion
Leads to: step 3

Step 3: Conversion of ureidoglycine to ureidoglycolate
Reaction: S-ureidoglycine [endoplasmic reticulum lumen] + H2O → S-(-)-Ureidoglycolate [endoplasmic reticulum lumen] + NH4+ [endoplasmic reticulum lumen]
Catalysed by: LR48_Vigan01g207500 [endoplasmic reticulum lumen], ureidoglycine aminohydrolase activity (EC 3.5.3.26)
Where:
  S-(-)-Ureidoglycolate = (-)-ureidoglycolic acid
Leads to: step 4

Step 4: Conversion of ureidoglycolate to glyoxylate
Reaction: H2O + S-(-)-Ureidoglycolate [endoplasmic reticulum lumen] → glyoxylate [endoplasmic reticulum lumen] + CO2 [endoplasmic reticulum lumen] + NH4+ [endoplasmic reticulum lumen]
Catalysed by: LR48_Vigan02g169000 [endoplasmic reticulum lumen], ureidoglycolate hydrolase activity (EC 3.5.1.116)
Where:
  glyoxylate = glyoxylic acid
Leads to: step 5

Step 5: Conversion of glyoxylate to 2-hydroxy-3-oxopropanoic acid
Reaction: glyoxylate → 2-hydroxy-3-oxopropanoic acid + CO2
Takes place in: plastid stroma
Catalysed by: Homologues of tartronate-semialdehyde synthase, tartronate-semialdehyde synthase activity (EC 4.1.1.47)
Where:
  Homologues of tartronate-semialdehyde synthase = any of LR48_Vigan09g261200, LR48_Vigan11g109600, LR48_Vigan404s002700

Step 6: Conversion of glycerate to 3-phosphoglycerate
Reaction: D-glycerate + ATP → ADP + 3PG
Takes place in: plastid stroma
Catalysed by: LR48_Vigan05g216200 [chloroplast], glycerate kinase activity (EC 2.7.1.31)
Where:
  D-glycerate = D-glyceric acid
  3PG = 3-phosphonato-D-glycerate(3-)

Members (9): LOC108342848, LOC108342850, LR48_Vigan01g207500, LR48_Vigan02g169000, LR48_Vigan05g216200, LR48_Vigan09g261200, LR48_Vigan11g109600, LR48_Vigan404s002700, LR48_Vigan468s003000